Gut microbiome atlas model msp_0812: Nitrotoluene degradation
Organism: unclassified Lachnospiraceae (metagenomic species pangenome msp_0812)
3 reactions.
The model file names no subsystems; reactions are grouped by the subsystem or pathway that their identifiers have in BiGG, VMH, KEGG or MetaCyc, so a group may be only a fragment of its pathway.

1. rxn07804, EC 1.-.-.-
   2 NADPH + 2 H+ + Trinitrotoluene -> H2O + 2 NADP + 4-Hydroxylamino-2,6-dinitrotoluene  (cytosol)

2. rxn07807, EC 1.-.-.-
   2 NADH + 2 H+ + Trinitrotoluene -> H2O + 2 NAD + 4-Hydroxylamino-2,6-dinitrotoluene  (cytosol)

3. rxn07832, EC 1.-.-.-
   2 NADH + 2 H+ + Trinitrotoluene <-> H2O + 2 NAD + 2-Hydroxylamino-4,6-dinitrotoluene  (cytosol)